Organism: Nesidiocoris tenuis. Proteins placed by automatic annotation (unreviewed entries).

Sub-pathway: L-serine from 3-phospho-D-glycerate
Step 2 of 3: phosphoserine transaminase (EC 2.6.1.52). Genes: NTEN_LOCUS15602 (A0A6H5H533)
  O-phospho-L-serine + 2-oxoglutarate = 3-phosphooxypyruvate + L-glutamate [RHEA:14329]
  4-(phosphooxy)-L-threonine + 2-oxoglutarate = (R)-3-hydroxy-2-oxo-4-phosphooxybutanoate + L-glutamate [RHEA:16573]

Not placed at a step:
Other members. Genes: NTEN_LOCUS10156 (A0A6H5GSZ8)

Pathway: L-serine biosynthesis (amino-acid biosynthesis) in Nesidiocoris tenuis.
